Organism: Ornithinimicrobium cerasi. Proteins placed by automatic annotation (unreviewed entries).

Sub-pathway: 2-hydroxy-3-oxobutyl phosphate from D-ribulose 5-phosphate
Step 1 of 1: 3,4-dihydroxy-2-butanone-4-phosphate synthase (EC 4.1.99.12); GTP cyclohydrolase II (EC 3.5.4.25). Genes: ribB (SAMN05421879_106149, A0A285VPW2)
  D-ribulose 5-phosphate = (2S)-2-hydroxy-3-oxobutyl phosphate + formate + H(+) [RHEA:18457]
  GTP + 4 H2O = 2,5-diamino-6-hydroxy-4-(5-phosphoribosylamino)-pyrimidine + formate + 2 phosphate + 3 H(+) [RHEA:23704]

Sub-pathway: 5-amino-6-(D-ribitylamino)uracil from GTP
Step 1 of 4: GTP cyclohydrolase II (EC 3.5.4.25). Genes: ribA (SAMN05421879_1096, A0A285VT88)
  GTP + 4 H2O = 2,5-diamino-6-hydroxy-4-(5-phosphoribosylamino)-pyrimidine + formate + 2 phosphate + 3 H(+) [RHEA:23704]
Step 2 of 4: diaminohydroxyphosphoribosylaminopyrimidine deaminase (EC 3.5.4.26); 5-amino-6-(5-phosphoribosylamino)uracil reductase (EC 1.1.1.193). Genes: SAMN05421879_106151 (A0A285VQ25)
  2,5-diamino-6-hydroxy-4-(5-phosphoribosylamino)-pyrimidine + H2O + H(+) = 5-amino-6-(5-phospho-D-ribosylamino)uracil + NH4(+) [RHEA:21868]
  5-amino-6-(5-phospho-D-ribitylamino)uracil + NADP(+) = 5-amino-6-(5-phospho-D-ribosylamino)uracil + NADPH + H(+) [RHEA:17845]

Sub-pathway: riboflavin from 2-hydroxy-3-oxobutyl phosphate and 5-amino-6-(D-ribitylamino)uracil
Step 1 of 2: 6,7-dimethyl-8-ribityllumazine synthase (EC 2.5.1.78). Genes: ribH (SAMN05421879_106148, A0A285VTP1)
  (2S)-2-hydroxy-3-oxobutyl phosphate + 5-amino-6-(D-ribitylamino)uracil = 6,7-dimethyl-8-(1-D-ribityl)lumazine + phosphate + 2 H2O + H(+) [RHEA:26152]

Pathway: riboflavin biosynthesis (cofactor biosynthesis) in Ornithinimicrobium cerasi.
